Complex: Predicted complex HNRNPF-HNRNPH1-HNRNPH2
Organism: Homo sapiens
Complex Portal accession: CPX-12253

Components:
HNRNPH1 (Heterogeneous nuclear ribonucleoprotein H, UniProt P31943)
HNRNPF (Heterogeneous nuclear ribonucleoprotein F, UniProt P52597)
HNRNPH2 (Heterogeneous nuclear ribonucleoprotein H2, UniProt P55795)

hu.MAP: huMAP3_07055.1
Evidence: machine learning method evidence used in automatic assertion (ECO:0008004)